Organism: Cucumis sativus

Inferred computationally, by protein orthology, from the curated rice pathway; names of forms and residue numbers follow that pathway's proteins.

Steps (the source gives no order):

Step 1. eriodictyol+O2+alpha-ketoglutarate->dihydroquercetin+CO2+succinate
Equation: eriodictyol + O2 + 2OG → dihydroquercetin + CO2 + SUCCA
Location: cytosol
Catalysed by: LOC101215613, flavanone 3-dioxygenase activity (EC 1.14.11.9)
Where:
  2OG = 2-oxoglutarate(2-)
  dihydroquercetin = (+)-taxifolin
  SUCCA = succinate(2-)

Step 2. dihydrokaempferol + NADPH + H+ + O2 -> dihydroquercetin + NADP+ + H2O
Equation: dihydrokaempferol + NADPH + H+ + O2 → dihydroquercetin + NADP+ + H2O
Location: cytosol
Catalysed by: Csa_1G013190, flavonoid 3'-monooxygenase activity (EC 1.14.14.82)

Genes (2): Csa_1G013190, LOC101215613

These steps make up the pathway: Leucodelphinidin biosynthesis
Plant Reactome R-CSA-1119322; GO: obsolete leucoanthocyanidin biosynthetic process (GO:0051557)

Part of: Secondary metabolism